Organism: Brassica oleracea
Source: MapMan bin assignment (PLAZA 5.0)

Genes assigned to this bin (8):
BolC7t42493H, BolC8t49896H, BolC4t27868H, BolC7t42500H, BolC7t42503H, BolC5t29284H, BolC5t31091H, BolC7t42494H

MapMan bin: Amino acid metabolism > degradation > lysine > D-2-hydroxyglutarate synthase
Identifier: 4.2.4.3
Parent bin: Amino acid metabolism > degradation > lysine
